A KEGG organism pathway
Organism: Lentilactobacillus hilgardii (Prokaryotes > Bacteria > Bacilli > Lentilactobacillus)
The steps and any description are KEGG's general ones. This genome's genes are matched to them by orthology.

[Reaction sequence 1]
(1) Chorismate => Anthranilate. Chorismate + Ammonia <=> Anthranilate + Pyruvate + H2O (R00985, EC 4.1.3.27). Catalysed by anthranilate synthase component I: pabB (G8J22_02769); anthranilate synthase component II: pabA (G8J22_02770). Alternatively: Chorismate + L-Glutamine <=> Anthranilate + Pyruvate + L-Glutamate (R00986, EC 4.1.3.27). Catalysed by anthranilate synthase component I: pabB; anthranilate synthase component II: pabA.
(2) Anthranilate <=> N-(5-Phospho-D-ribosyl)anthranilate. N-(5-Phospho-D-ribosyl)anthranilate + Diphosphate <=> Anthranilate + 5-Phospho-alpha-D-ribose 1-diphosphate (R01073, EC 2.4.2.18). Catalysed by anthranilate phosphoribosyltransferase: trpD (G8J22_02586).
(3) N-(5-Phospho-D-ribosyl)anthranilate <=> 1-(2-Carboxyphenylamino)-1-deoxy-D-ribulose 5-phosphate (R03509, EC 5.3.1.24). Catalysed by phosphoribosylanthranilate isomerase: trpF (G8J22_02589).
(4) 1-(2-Carboxyphenylamino)-1-deoxy-D-ribulose 5-phosphate <=> Indoleglycerol phosphate. 1-(2-Carboxyphenylamino)-1-deoxy-D-ribulose 5-phosphate <=> Indoleglycerol phosphate + CO2 + H2O (R03508, EC 4.1.1.48). Catalysed by indole-3-glycerol phosphate synthase: trpC (G8J22_02587).
(5) Indoleglycerol phosphate <=> L-Tryptophan. L-Serine + Indoleglycerol phosphate <=> L-Tryptophan + D-Glyceraldehyde 3-phosphate + H2O (R02722, EC 4.2.1.20). Catalysed by tryptophan synthase alpha chain: trpA (G8J22_02591); tryptophan synthase beta chain: trpB (G8J22_02590).

[Reaction sequence 2 (genes listed for only part of it)]
(1) Phosphoenolpyruvate + D-Erythrose 4-phosphate => 2-Dehydro-3-deoxy-D-arabino-heptonate 7-phosphate. Phosphoenolpyruvate + D-Erythrose 4-phosphate + H2O <=> 2-Dehydro-3-deoxy-D-arabino-heptonate 7-phosphate + Orthophosphate (R01826, EC 2.5.1.54). Catalysed by 3-deoxy-7-phosphoheptulonate synthase: kdsA (G8J22_02768).
(2) 2-Dehydro-3-deoxy-D-arabino-heptonate 7-phosphate => 3-Dehydroquinate. 2-Dehydro-3-deoxy-D-arabino-heptonate 7-phosphate <=> 3-Dehydroquinate + Orthophosphate (R03083, EC 4.2.3.4). Catalysed by 3-dehydroquinate synthase: aroB (G8J22_02767).
(3) 3-Dehydroquinate <=> 3-Dehydroshikimate. 3-Dehydroquinate <=> 3-Dehydroshikimate + H2O (R03084, EC 4.2.1.10). Catalysed by 3-dehydroquinate dehydratase I: aroD_1 (G8J22_00171), aroD_2 (G8J22_00618).
(4) 3-Dehydroshikimate <=> Shikimate. Reaction R02413. No gene is listed for this step.
(5) Shikimate => Shikimate 3-phosphate. ATP + Shikimate <=> ADP + Shikimate 3-phosphate (R02412, EC 2.7.1.71). Catalysed by shikimate kinase: aroK (G8J22_00179).
(6) Shikimate 3-phosphate <=> 5-O-(1-Carboxyvinyl)-3-phosphoshikimate. Phosphoenolpyruvate + Shikimate 3-phosphate <=> Orthophosphate + 5-O-(1-Carboxyvinyl)-3-phosphoshikimate (R03460, EC 2.5.1.19). Catalysed by 3-phosphoshikimate 1-carboxyvinyltransferase: aroA (G8J22_00177).
(7) 5-O-(1-Carboxyvinyl)-3-phosphoshikimate => Chorismate. 5-O-(1-Carboxyvinyl)-3-phosphoshikimate <=> Chorismate + Orthophosphate (R01714, EC 4.2.3.5). Catalysed by chorismate synthase: aroC (G8J22_00176).

[Reaction sequence 3]
(1) Chorismate <=> Prephenate (R01715, EC 5.4.99.5). Catalysed by chorismate mutase: G8J22_02741.
(2) Prephenate => Phenylpyruvate. Prephenate <=> Phenylpyruvate + H2O + CO2 (R01373, EC 4.2.1.51). Catalysed by prephenate dehydratase: pheA (G8J22_00114).
(3) Phenylpyruvate <=> L-Phenylalanine. L-Phenylalanine + 2-Oxoglutarate <=> Phenylpyruvate + L-Glutamate (R00694, EC 2.6.1.9). Catalysed by histidinol-phosphate aminotransferase: hisC_2 (G8J22_00980), pat (G8J22_02091).

[Reaction sequence 4]
(1) Chorismate <=> Prephenate. Reaction R01715 (G8J22_02741), as in step 1 of reaction sequence 3.
(2) Prephenate <=> 3-(4-Hydroxyphenyl)pyruvate. Prephenate + NAD+ <=> 3-(4-Hydroxyphenyl)pyruvate + CO2 + NADH + H+ (R01728, EC 1.3.1.12). Catalysed by prephenate dehydrogenase: tyrC (G8J22_00178).
(3) 3-(4-Hydroxyphenyl)pyruvate <=> L-Tyrosine. L-Tyrosine + 2-Oxoglutarate <=> 3-(4-Hydroxyphenyl)pyruvate + L-Glutamate (R00734, EC 2.6.1.9). Catalysed by histidinol-phosphate aminotransferase: hisC_2, pat.

[Further reactions]
- L-Arogenate => L-Phenylalanine. L-Arogenate <=> L-Phenylalanine + H2O + CO2 (R00691, EC 4.2.1.51). Catalysed by prephenate dehydratase: pheA.
- Indoleglycerol phosphate <=> Indole. Indoleglycerol phosphate <=> Indole + D-Glyceraldehyde 3-phosphate (R02340, EC 4.2.1.20). Catalysed by tryptophan synthase alpha chain: trpA; tryptophan synthase beta chain: trpB.
- Indole => L-Tryptophan. L-Serine + Indole <=> L-Tryptophan + H2O (R00674, EC 4.2.1.20). Catalysed by tryptophan synthase alpha chain: trpA; tryptophan synthase beta chain: trpB.

This pathway is Phenylalanine, tyrosine and tryptophan biosynthesis - Lentilactobacillus hilgardii.
KEGG pathway lhil00400
Class: Metabolism > Amino acid metabolism

[Modules complete in this genome]
- Tryptophan biosynthesis, chorismate => tryptophan (M00023)
